# NDP
Organism: Homo sapiens
Evidence: text mining, prediction, high-throughput screens or automatic expansion of pathway diagrams; not curated as such by hand
Identifier: Q00604
Protein name: Norrin

Text-mined or predicted regulation:
1. Transcription factors without a cited paper, each regulates transcription of NDP: BRF2 [ReMap, DoRothEA confidence D]; CTCF, FOXA1, GATA2, GATA3, STAT1 [PAZAR, DoRothEA confidence D]